RNA degradation - Ammonifex degensii
KEGG pathway adg03018
Organism: Ammonifex degensii (Prokaryotes > Bacteria > Clostridia > Ammonifex)
Derived from the reference map by orthology, which does not show that the pathway is active here.
Class: Genetic Information Processing > Folding, sorting and degradation

## Genes
  Adeg_1614: enolase [K01689; EC 4.2.1.11]
  Adeg_1656: polyribonucleotide nucleotidyltransferase [K00962; EC 2.7.7.8]
  Adeg_0210: ribonuclease R [K12573; EC 3.1.13.1]
  Adeg_0058: transcription termination factor Rho [K03628]
  Adeg_1475: metal dependent phosphohydrolase [K18682; EC 3.1.-.-]
  Adeg_1136: RNA-metabolising metallo-beta-lactamase [K12574; EC 3.1.-.-]
  Adeg_1678: beta-lactamase domain protein [K12574; EC 3.1.-.-]
  Adeg_0439: 6-phosphofructokinase [K00850; EC 2.7.1.11]
  Adeg_0607: chaperone protein DnaK [K04043]
  Adeg_0161: chaperonin GroEL [K04077; EC 5.6.1.7]
  Adeg_1921: RNA chaperone Hfq [K03666]
